LOC_Os02g47810 targets
Oryza sativa Japonica Group, PlantRegMap

Family: Dof
Method: promoter motif matches that lie in conserved elements or pass the FunTFBS conservation filter

Targets with a functional binding site (FunTFBS) (231):
LOC_Os01g01870 LOC_Os01g04660 LOC_Os01g09300 LOC_Os01g16360 LOC_Os01g16540 LOC_Os01g16670 LOC_Os01g25065 LOC_Os01g27520 LOC_Os01g29180 LOC_Os01g31040 LOC_Os01g34910 LOC_Os01g41510 LOC_Os01g42790 LOC_Os01g48970 LOC_Os01g51740 LOC_Os01g52550 LOC_Os01g53460 LOC_Os01g53870 LOC_Os01g59130 LOC_Os01g72120 LOC_Os01g73200 LOC_Os02g04010 LOC_Os02g12794 LOC_Os02g16540 LOC_Os02g16630
LOC_Os02g20310 LOC_Os02g21860 LOC_Os02g24624 LOC_Os02g26740 LOC_Os02g32340 LOC_Os02g36800 LOC_Os02g37030 LOC_Os02g40340 LOC_Os02g44130 LOC_Os02g45270 LOC_Os02g46860 LOC_Os02g47500 LOC_Os02g48390 LOC_Os02g48660 LOC_Os02g51600 LOC_Os02g52590 LOC_Os02g54160 LOC_Os02g54500 LOC_Os02g54670 LOC_Os02g54970 LOC_Os02g58450 LOC_Os03g02170 LOC_Os03g08300 LOC_Os03g08410 LOC_Os03g08860
LOC_Os03g12730 LOC_Os03g15590 LOC_Os03g19310 LOC_Os03g22940 LOC_Os03g24520 LOC_Os03g24910 LOC_Os03g26440 LOC_Os03g26670 LOC_Os03g27290 LOC_Os03g30780 LOC_Os03g48104 LOC_Os03g48110 LOC_Os03g48710 LOC_Os03g50710 LOC_Os03g53500 LOC_Os03g53510 LOC_Os03g56040 LOC_Os03g56060 LOC_Os03g56100 LOC_Os03g59160 LOC_Os03g59460 LOC_Os03g59680 LOC_Os03g61120 LOC_Os04g02560 LOC_Os04g08150
LOC_Os04g10380 LOC_Os04g14790 LOC_Os04g15970 LOC_Os04g16832 LOC_Os04g17220 LOC_Os04g22880 LOC_Os04g31070 LOC_Os04g31640 LOC_Os04g32950 LOC_Os04g33570 LOC_Os04g34940 LOC_Os04g35720 LOC_Os04g36780 LOC_Os04g37450 LOC_Os04g42290 LOC_Os04g45160 LOC_Os04g46110 LOC_Os04g47280 LOC_Os04g48020 LOC_Os04g51590 LOC_Os04g54620 LOC_Os04g59060 LOC_Os04g59494 LOC_Os05g02240 LOC_Os05g06340
LOC_Os05g06470 LOC_Os05g08730 LOC_Os05g09600 LOC_Os05g18960 LOC_Os05g26194 LOC_Os05g31400 LOC_Os05g32060 LOC_Os05g32220 LOC_Os05g39870 LOC_Os05g41450 LOC_Os05g41940 LOC_Os05g46490 LOC_Os05g46690 LOC_Os05g48390 LOC_Os06g01810 LOC_Os06g05440 LOC_Os06g06620 LOC_Os06g10470 LOC_Os06g16300 LOC_Os06g21890 LOC_Os06g25930 LOC_Os06g26040 LOC_Os06g32990 LOC_Os06g36230 LOC_Os06g40940
LOC_Os06g41990 LOC_Os06g42310 LOC_Os06g43550 LOC_Os06g45020 LOC_Os06g45870 LOC_Os06g48690 LOC_Os06g51100 LOC_Os07g01090 LOC_Os07g05320 LOC_Os07g10460 LOC_Os07g12270 LOC_Os07g15610 LOC_Os07g20850 LOC_Os07g22150 LOC_Os07g22770 LOC_Os07g26890 LOC_Os07g28800 LOC_Os07g30280 LOC_Os07g31020 LOC_Os07g31194 LOC_Os07g34180 LOC_Os07g36430 LOC_Os07g38230 LOC_Os07g38390 LOC_Os07g40150
LOC_Os07g40550 LOC_Os07g43950 LOC_Os07g44840 LOC_Os07g45070 LOC_Os07g46520 LOC_Os07g47610 LOC_Os08g03560 LOC_Os08g05680 LOC_Os08g06090 LOC_Os08g09250 LOC_Os08g15278 LOC_Os08g15630 LOC_Os08g33660 LOC_Os08g36150 LOC_Os08g38890 LOC_Os08g39440 LOC_Os08g39870 LOC_Os08g40000 LOC_Os08g40220 LOC_Os08g40290 LOC_Os08g44510 LOC_Os09g01320 LOC_Os09g06740 LOC_Os09g09480 LOC_Os09g10010
LOC_Os09g12630 LOC_Os09g14960 LOC_Os09g20030 LOC_Os09g20900 LOC_Os09g20980 LOC_Os09g25370 LOC_Os09g25865 LOC_Os09g26870 LOC_Os09g29360 LOC_Os09g31031 LOC_Os09g33690 LOC_Os09g39560 LOC_Os10g11060 LOC_Os10g12080 LOC_Os10g12130 LOC_Os10g15290 LOC_Os10g19904 LOC_Os10g21418 LOC_Os10g25090 LOC_Os10g26130 LOC_Os10g33620 LOC_Os10g33770 LOC_Os10g35340 LOC_Os10g35800 LOC_Os10g36710
LOC_Os10g39740 LOC_Os10g41020 LOC_Os10g42280 LOC_Os11g01220 LOC_Os11g01230 LOC_Os11g04740 LOC_Os11g04750 LOC_Os11g05440 LOC_Os11g07310 LOC_Os11g10000 LOC_Os11g11210 LOC_Os11g14530 LOC_Os11g16480 LOC_Os11g19060 LOC_Os11g19900 LOC_Os11g24120 LOC_Os11g29330 LOC_Os11g37080 LOC_Os11g41890 LOC_Os12g01500 LOC_Os12g04204 LOC_Os12g08210 LOC_Os12g08220 LOC_Os12g18110 LOC_Os12g21470
LOC_Os12g27040 LOC_Os12g29560 LOC_Os12g32390 LOC_Os12g34980 LOC_Os12g41680 LOC_Os12g43930

Targets with a motif in a conserved element (638):
ChrSy.fgenesh.gene.29 ChrSy.fgenesh.gene.37 LOC_Os01g02420 LOC_Os01g03440 LOC_Os01g04190 LOC_Os01g04814 LOC_Os01g07560 LOC_Os01g07630 LOC_Os01g07940 LOC_Os01g08160 LOC_Os01g12310 LOC_Os01g16860 LOC_Os01g18250 LOC_Os01g19400 LOC_Os01g21930 LOC_Os01g22480 LOC_Os01g25090 LOC_Os01g29488 LOC_Os01g29507 LOC_Os01g31810 LOC_Os01g32160 LOC_Os01g32640 LOC_Os01g34430 LOC_Os01g37850 LOC_Os01g40670
LOC_Os01g41190 LOC_Os01g43070 LOC_Os01g43510 LOC_Os01g45439 LOC_Os01g47530 LOC_Os01g48760 LOC_Os01g49930 LOC_Os01g51200 LOC_Os01g53310 LOC_Os01g54480 LOC_Os01g55780 LOC_Os01g55790 LOC_Os01g56040 LOC_Os01g56200 LOC_Os01g56980 LOC_Os01g57966 LOC_Os01g58022 LOC_Os01g58035 LOC_Os01g58038 LOC_Os01g58039 LOC_Os01g58220 LOC_Os01g58240 LOC_Os01g58680 LOC_Os01g59850 LOC_Os01g60630
LOC_Os01g60700 LOC_Os01g60860 LOC_Os01g62160 LOC_Os01g66960 LOC_Os01g67000 LOC_Os01g67310 LOC_Os01g68140 LOC_Os01g68160 LOC_Os01g70200 LOC_Os01g70280 LOC_Os01g70400 LOC_Os01g70840 LOC_Os01g71558 LOC_Os01g71970 LOC_Os01g72860 LOC_Os01g72930 LOC_Os01g73260 LOC_Os01g74320 LOC_Os02g01790 LOC_Os02g02010 LOC_Os02g02210 LOC_Os02g03830 LOC_Os02g06430 LOC_Os02g06580 LOC_Os02g07170
LOC_Os02g09220 LOC_Os02g13570 LOC_Os02g14620 LOC_Os02g15640 LOC_Os02g15690 LOC_Os02g16490 LOC_Os02g16820 LOC_Os02g16830 LOC_Os02g18540 LOC_Os02g20510 LOC_Os02g23990 LOC_Os02g24000 LOC_Os02g24340 LOC_Os02g24574 LOC_Os02g24598 LOC_Os02g24604 LOC_Os02g24612 LOC_Os02g24628 LOC_Os02g24634 LOC_Os02g24636 LOC_Os02g24642 LOC_Os02g24980 LOC_Os02g26260 LOC_Os02g26814 LOC_Os02g30480
LOC_Os02g31160 LOC_Os02g33944 LOC_Os02g35580 LOC_Os02g35910 LOC_Os02g37580 LOC_Os02g39910 LOC_Os02g41470 LOC_Os02g42000 LOC_Os02g43380 LOC_Os02g43640 LOC_Os02g43770 LOC_Os02g44510 LOC_Os02g45860 LOC_Os02g47170 LOC_Os02g47240 LOC_Os02g48470 LOC_Os02g50240 LOC_Os02g51404 LOC_Os02g52260 LOC_Os02g52380 LOC_Os02g54830 LOC_Os02g55290 LOC_Os02g55300 LOC_Os02g56130 LOC_Os02g57280
LOC_Os02g58600 LOC_Os02g58680 LOC_Os03g01750 LOC_Os03g03730 LOC_Os03g03740 LOC_Os03g04250 LOC_Os03g05840 LOC_Os03g06460 LOC_Os03g07250 LOC_Os03g08820 LOC_Os03g10240 LOC_Os03g10570 LOC_Os03g10680 LOC_Os03g10890 LOC_Os03g11300 LOC_Os03g12250 LOC_Os03g12280 LOC_Os03g12620 LOC_Os03g12950 LOC_Os03g13600 LOC_Os03g13730 LOC_Os03g13950 LOC_Os03g14850 LOC_Os03g15000 LOC_Os03g15940
LOC_Os03g16400 LOC_Os03g16570 LOC_Os03g16700 LOC_Os03g17130 LOC_Os03g19180 LOC_Os03g19280 LOC_Os03g20750 LOC_Os03g20870 LOC_Os03g21000 LOC_Os03g21990 LOC_Os03g22050 LOC_Os03g22634 LOC_Os03g24184 LOC_Os03g24290 LOC_Os03g24560 LOC_Os03g26030 LOC_Os03g26930 LOC_Os03g26960 LOC_Os03g26990 LOC_Os03g27260 LOC_Os03g28040 LOC_Os03g29430 LOC_Os03g31000 LOC_Os03g39020 LOC_Os03g40070
LOC_Os03g41064 LOC_Os03g41860 LOC_Os03g42370 LOC_Os03g42880 LOC_Os03g44620 LOC_Os03g45880 LOC_Os03g46340 LOC_Os03g46920 LOC_Os03g47280 LOC_Os03g49770 LOC_Os03g50440 LOC_Os03g52970 LOC_Os03g53050 LOC_Os03g53360 LOC_Os03g55760 LOC_Os03g56430 LOC_Os03g56790 LOC_Os03g58870 LOC_Os03g59100 LOC_Os03g59280 LOC_Os03g60992 LOC_Os03g61990 LOC_Os03g62430 LOC_Os03g63930 LOC_Os03g64340
LOC_Os04g01540 LOC_Os04g01790 LOC_Os04g01940 LOC_Os04g02080 LOC_Os04g03020 LOC_Os04g04080 LOC_Os04g08740 LOC_Os04g13150 LOC_Os04g14204 LOC_Os04g14220 LOC_Os04g16726 LOC_Os04g16728 LOC_Os04g16732 LOC_Os04g16734 LOC_Os04g16736 LOC_Os04g16740 LOC_Os04g16742 LOC_Os04g16745 LOC_Os04g16762 LOC_Os04g16772 LOC_Os04g16775 LOC_Os04g16816 LOC_Os04g16818 LOC_Os04g16822 LOC_Os04g16826
LOC_Os04g16838 LOC_Os04g16854 LOC_Os04g16872 LOC_Os04g16876 LOC_Os04g19150 LOC_Os04g21360 LOC_Os04g22220 LOC_Os04g22290 LOC_Os04g22720 LOC_Os04g26170 LOC_Os04g32270 LOC_Os04g33500 LOC_Os04g33770 LOC_Os04g34450 LOC_Os04g34630 LOC_Os04g37630 LOC_Os04g38480 LOC_Os04g38970 LOC_Os04g39430 LOC_Os04g42634 LOC_Os04g43020 LOC_Os04g44160 LOC_Os04g44760 LOC_Os04g44980 LOC_Os04g46180
LOC_Os04g46320 LOC_Os04g46450 LOC_Os04g49230 LOC_Os04g50730 LOC_Os04g51130 LOC_Os04g51440 LOC_Os04g52020 LOC_Os04g53670 LOC_Os04g54200 LOC_Os04g54590 LOC_Os04g55570 LOC_Os04g56640 LOC_Os04g56646 LOC_Os04g57290 LOC_Os04g57880 LOC_Os04g58280 LOC_Os05g01540 LOC_Os05g02350 LOC_Os05g03060 LOC_Os05g03900 LOC_Os05g05450 LOC_Os05g05820 LOC_Os05g06840 LOC_Os05g07270 LOC_Os05g08330
LOC_Os05g11950 LOC_Os05g13820 LOC_Os05g14010 LOC_Os05g15800 LOC_Os05g16570 LOC_Os05g18670 LOC_Os05g19050 LOC_Os05g20080 LOC_Os05g20740 LOC_Os05g22712 LOC_Os05g22718 LOC_Os05g22724 LOC_Os05g23440 LOC_Os05g23670 LOC_Os05g27820 LOC_Os05g32760 LOC_Os05g32870 LOC_Os05g33090 LOC_Os05g33390 LOC_Os05g33860 LOC_Os05g34770 LOC_Os05g35320 LOC_Os05g37225 LOC_Os05g38000 LOC_Os05g41830
LOC_Os05g42110 LOC_Os05g42120 LOC_Os05g43540 LOC_Os05g45390 LOC_Os05g47590 LOC_Os05g47790 LOC_Os05g47980 LOC_Os05g48600 LOC_Os05g49040 LOC_Os05g51030 LOC_Os05g51040 LOC_Os05g51790 LOC_Os05g51800 LOC_Os06g01370 LOC_Os06g01780 LOC_Os06g01890 LOC_Os06g02520 LOC_Os06g03750 LOC_Os06g04910 LOC_Os06g06050 LOC_Os06g09698 LOC_Os06g09790 LOC_Os06g09850 LOC_Os06g13070 LOC_Os06g14050
LOC_Os06g14780 LOC_Os06g15350 LOC_Os06g15560 LOC_Os06g16380 LOC_Os06g16510 LOC_Os06g18920 LOC_Os06g22480 LOC_Os06g27550 LOC_Os06g27870 LOC_Os06g28960 LOC_Os06g34350 LOC_Os06g34460 LOC_Os06g35300 LOC_Os06g35980 LOC_Os06g39704 LOC_Os06g39708 LOC_Os06g39712 LOC_Os06g39718 LOC_Os06g39740 LOC_Os06g39744 LOC_Os06g39752 LOC_Os06g40650 LOC_Os06g41520 LOC_Os06g41930 LOC_Os06g43290
LOC_Os06g43860 LOC_Os06g45900 LOC_Os06g47390 LOC_Os06g51450 LOC_Os07g02500 LOC_Os07g02630 LOC_Os07g04220 LOC_Os07g05470 LOC_Os07g05680 LOC_Os07g06900 LOC_Os07g07230 LOC_Os07g08210 LOC_Os07g09384 LOC_Os07g09710 LOC_Os07g09960 LOC_Os07g11060 LOC_Os07g12320 LOC_Os07g12490 LOC_Os07g15950 LOC_Os07g16224 LOC_Os07g17400 LOC_Os07g20580 LOC_Os07g22740 LOC_Os07g23580 LOC_Os07g23690
LOC_Os07g25000 LOC_Os07g25004 LOC_Os07g25018 LOC_Os07g25022 LOC_Os07g25024 LOC_Os07g25860 LOC_Os07g27359 LOC_Os07g31300 LOC_Os07g31480 LOC_Os07g31830 LOC_Os07g33670 LOC_Os07g33720 LOC_Os07g35610 LOC_Os07g36390 LOC_Os07g37270 LOC_Os07g37290 LOC_Os07g37300 LOC_Os07g39620 LOC_Os07g40300 LOC_Os07g45900 LOC_Os07g46690 LOC_Os07g46810 LOC_Os07g48120 LOC_Os07g48596 LOC_Os07g48620
LOC_Os07g49000 LOC_Os07g49390 LOC_Os08g01810 LOC_Os08g01850 LOC_Os08g02050 LOC_Os08g03450 LOC_Os08g06480 LOC_Os08g07240 LOC_Os08g07540 LOC_Os08g07970 LOC_Os08g08810 LOC_Os08g12890 LOC_Os08g13280 LOC_Os08g13840 LOC_Os08g15248 LOC_Os08g15264 LOC_Os08g15266 LOC_Os08g15268 LOC_Os08g15270 LOC_Os08g15296 LOC_Os08g15306 LOC_Os08g15312 LOC_Os08g15322 LOC_Os08g15440 LOC_Os08g19210
LOC_Os08g19980 LOC_Os08g22330 LOC_Os08g23170 LOC_Os08g23620 LOC_Os08g24434 LOC_Os08g25450 LOC_Os08g25640 LOC_Os08g25900 LOC_Os08g31270 LOC_Os08g32080 LOC_Os08g32085 LOC_Os08g33390 LOC_Os08g34700 LOC_Os08g34950 LOC_Os08g35300 LOC_Os08g37490 LOC_Os08g37750 LOC_Os08g37890 LOC_Os08g40600 LOC_Os08g41680 LOC_Os08g41790 LOC_Os08g42430 LOC_Os08g43680 LOC_Os08g44670 LOC_Os08g44910
LOC_Os09g02310 LOC_Os09g02350 LOC_Os09g02650 LOC_Os09g02729 LOC_Os09g06590 LOC_Os09g08460 LOC_Os09g08464 LOC_Os09g08920 LOC_Os09g10310 LOC_Os09g12560 LOC_Os09g15170 LOC_Os09g19820 LOC_Os09g19952 LOC_Os09g20440 LOC_Os09g20990 LOC_Os09g21760 LOC_Os09g21940 LOC_Os09g23140 LOC_Os09g24406 LOC_Os09g24408 LOC_Os09g24412 LOC_Os09g24414 LOC_Os09g24490 LOC_Os09g25400 LOC_Os09g27110
LOC_Os09g28220 LOC_Os09g29100 LOC_Os09g29170 LOC_Os09g29820 LOC_Os09g31370 LOC_Os09g31380 LOC_Os09g31470 LOC_Os09g37240 LOC_Os09g38010 LOC_Os09g38460 LOC_Os09g39240 LOC_Os10g02220 LOC_Os10g02230 LOC_Os10g02814 LOC_Os10g03050 LOC_Os10g04370 LOC_Os10g05695 LOC_Os10g12050 LOC_Os10g13670 LOC_Os10g13950 LOC_Os10g15320 LOC_Os10g17580 LOC_Os10g20650 LOC_Os10g20780 LOC_Os10g21194
LOC_Os10g21198 LOC_Os10g21214 LOC_Os10g21230 LOC_Os10g21234 LOC_Os10g21240 LOC_Os10g21244 LOC_Os10g21254 LOC_Os10g21266 LOC_Os10g21272 LOC_Os10g21300 LOC_Os10g21308 LOC_Os10g21310 LOC_Os10g21314 LOC_Os10g21322 LOC_Os10g21332 LOC_Os10g21344 LOC_Os10g21346 LOC_Os10g21352 LOC_Os10g21356 LOC_Os10g21394 LOC_Os10g21398 LOC_Os10g21402 LOC_Os10g21940 LOC_Os10g22210 LOC_Os10g25130
LOC_Os10g25560 LOC_Os10g25674 LOC_Os10g25810 LOC_Os10g26560 LOC_Os10g27230 LOC_Os10g28710 LOC_Os10g28870 LOC_Os10g30850 LOC_Os10g31320 LOC_Os10g32900 LOC_Os10g33030 LOC_Os10g33700 LOC_Os10g33970 LOC_Os10g34010 LOC_Os10g37730 LOC_Os10g38070 LOC_Os10g38216 LOC_Os10g38238 LOC_Os10g38274 LOC_Os10g38278 LOC_Os10g39540 LOC_Os10g39970 LOC_Os10g41689 LOC_Os10g41692 LOC_Os10g41696
LOC_Os10g42072 LOC_Os11g01250 LOC_Os11g01270 LOC_Os11g02270 LOC_Os11g04390 LOC_Os11g04400 LOC_Os11g04720 LOC_Os11g05930 LOC_Os11g06020 LOC_Os11g06130 LOC_Os11g07020 LOC_Os11g07810 LOC_Os11g08650 LOC_Os11g08970 LOC_Os11g10780 LOC_Os11g11000 LOC_Os11g11130 LOC_Os11g12620 LOC_Os11g12760 LOC_Os11g13920 LOC_Os11g14200 LOC_Os11g16780 LOC_Os11g19110 LOC_Os11g22404 LOC_Os11g27990
LOC_Os11g28365 LOC_Os11g30270 LOC_Os11g32200 LOC_Os11g32750 LOC_Os11g34200 LOC_Os11g35350 LOC_Os11g35620 LOC_Os11g35670 LOC_Os11g35690 LOC_Os11g35720 LOC_Os11g35730 LOC_Os11g38970 LOC_Os11g39650 LOC_Os11g40510 LOC_Os11g40564 LOC_Os11g40920 LOC_Os11g41990 LOC_Os11g43140 LOC_Os11g44390 LOC_Os11g44400 LOC_Os12g02370 LOC_Os12g05120 LOC_Os12g05310 LOC_Os12g05620 LOC_Os12g06660
LOC_Os12g09660 LOC_Os12g10390 LOC_Os12g10400 LOC_Os12g10570 LOC_Os12g10590 LOC_Os12g13430 LOC_Os12g13660 LOC_Os12g17550 LOC_Os12g18410 LOC_Os12g18810 LOC_Os12g19040 LOC_Os12g19285 LOC_Os12g19600 LOC_Os12g21490 LOC_Os12g21850 LOC_Os12g22860 LOC_Os12g23570 LOC_Os12g23620 LOC_Os12g24084 LOC_Os12g26880 LOC_Os12g33100 LOC_Os12g34102 LOC_Os12g34104 LOC_Os12g34124 LOC_Os12g37100
LOC_Os12g37840 LOC_Os12g39070 LOC_Os12g39420 LOC_Os12g40010 LOC_Os12g40840 LOC_Os12g40860 LOC_Os12g41180 LOC_Os12g41200 LOC_Os12g41950 LOC_Os12g42130 LOC_Os12g42290 LOC_Os12g42530 LOC_Os12g43560
